Organism: Homo sapiens
Evidence: text mining, prediction, high-throughput screens or automatic expansion of pathway diagrams; not curated as such by hand

Text-mined or predicted regulation:
Transcription factors without a cited paper, each regulates transcription of [this gene product]: MYC [ENCODE-proximal]; STAT1, TFAP2C, ZNF263 [PAZAR, DoRothEA confidence D]

Target: GDF2
Identifier: Q9UK05
Protein name: Growth/differentiation factor 2